Organism: Marinobacter adhaerens HP15. Proteins placed by automatic annotation (unreviewed entries).

Sub-pathway: pyridoxal 5'-phosphate from pyridoxine 5'-phosphate
Step 1 of 1: pyridoxal 5'-phosphate synthase (EC 1.4.3.5). Genes: pdxH (HP15_3862, E4PJ28)
  pyridoxine 5'-phosphate + O2 = pyridoxal 5'-phosphate + H2O2 [RHEA:15149]
  pyridoxamine 5'-phosphate + O2 + H2O = pyridoxal 5'-phosphate + H2O2 + NH4(+) [RHEA:15817]

Pathway: pyridoxal 5'-phosphate salvage (cofactor metabolism) in Marinobacter adhaerens HP15.
